MapMan bin: Protein biosynthesis > translation initiation > mRNA loading > mRNA unwinding factor (eIF4A)
Species: Oropetium thomaeum
Database: MapMan bin assignment (PLAZA 5.0)
Identifier: 17.4.2.1
Parent bin: Protein biosynthesis > translation initiation > mRNA loading

Genes assigned to this bin (2):
- Ot_Chr1_g14340
- Ot_Chr2_g16287
